Gut microbiome atlas model msp_1252: Glycine, serine and threonine metabolism
Organism: unclassified RF39 Mollicutes (metagenomic species pangenome msp_1252)
12 reactions.
The model file names no subsystems; reactions are grouped by the subsystem or pathway that their identifiers have in BiGG, VMH, KEGG or MetaCyc, so a group may be only a fragment of its pathway.

reaction | equation | compartment | EC | gene rule | PMID
rxn00337: ATP:L-aspartate 4-phosphotransferase | ATP + L-Aspartate + H+ <=> ADP + 4-Phospho-L-aspartate | cytosol | 2.7.2.4 | - | -
rxn01643: L-Aspartate-4-semialdehyde:NADP+ oxidoreductase (phosphorylating) | NADP + Phosphate + L-Aspartate4-semialdehyde <=> NADPH + 4-Phospho-L-aspartate | cytosol | 1.2.1.11 | - | -
rxn00742: L-Cystathionine Lysteine-lyase (deaminating) | H2O + Cystathionine <=> NH3 + L-Cysteine + 2-Oxobutyrate | cytosol | 4.4.1.1 | - | -
rxn04142: L-Allothreonine acetaldehyde-lyase | L-Allothreonine => Glycine + Acetaldehyde | cytosol | 4.1.2.5 | - | -
rxn00424: L-Serine:glyoxylate aminotransferase | Glyoxalate + L-Serine <=> Glycine + Hydroxypyruvate | cytosol | 2.6.1.45 | - | -
rxn00541: L-Threonine acetaldehyde-lyase | Glycine + Acetaldehyde => L-Threonine | cytosol | 4.1.2.5 | - | -
rxn00692: 5,10-Methylenetetrahydrofolate:glycine hydroxymethyltransferase | H2O + Glycine + 5-10-Methylenetetrahydrofolate <=> L-Serine + Tetrahydrofolate | cytosol | 2.1.2.1 | - | -
rxn06044: CDPdiacylglycerol:L-serine 3-O-phosphatidyltransferase | L-Serine + CDP-diacylglycerol => CMP + H+ + ps_BS | cytosol | 2.7.8.8 | - | -
rxn01011: D-Glycerate:NADP+ 2-oxidoreductase | NADH + H+ + Hydroxypyruvate => NAD + Glycerate | cytosol | 1.1.1.26, 1.1.1.29, 1.1.1.81 | - | -
rxn02914: 3-Phosphoserine:2-oxoglutarate aminotransferase | 2-Oxoglutarate + phosphoserine <=> L-Glutamate + 3-Phosphonooxypyruvate | cytosol | 2.6.1.52 | - | -
rxn04786: L-2,4-diaminobutyrate:2-oxoglutarate 4-aminotransferase | L-Glutamate + L-Aspartate4-semialdehyde <=> 2-Oxoglutarate + L-2,4-Diaminobutyrate | cytosol | 2.6.1.76 | - | -
rxn07465: L-2,4-diaminobutanoate carboxy-lyase | H+ + L-2,4-Diaminobutyrate => CO2 + 1,3-Propanediamine | cytosol | 4.1.1.86 | - | -